Clusters of the STRING functional association network
Organism: Pseudomonas koreensis

PAS domain, and Protein histidine kinase activity: ANH95992.1 (Diguanylate cyclase); ANH96253.1 (Diguanylate cyclase); ANH96400.1 (Hybrid sensor histidine kinase/response regulator); ANH96673.1 (Histidine kinase); ANH96798.1 (Histidine kinase); ANH96799.1 (DNA-binding protein); ANH97014.1 (Diguanylate phosphodiesterase); ANH97069.1 (Diguanylate cyclase); ANH97387.1 (Hybrid sensor histidine kinase/response regulator); ANH97514.1 (Nucleotide cyclase); ANH97584.1 (Hypothetical protein); ANH97586.1 (Hybrid sensor histidine kinase/response regulator); ANH97591.1 (Hypothetical protein); ANH97594.1 (Hybrid sensor histidine kinase/response regulator); ANH97836.1 (Response regulator); ANH97852.1 (Diguanylate cyclase); ANH97898.1 (Helix-turn-helix transcriptional regulator); ANH97932.1 (Diguanylate cyclase); ANH97991.1 (Histidine kinase); ANH98110.1 (Histidine kinase); ANH98248.1 (Histidine kinase); ANI00954.1 (Hybrid sensor histidine kinase/response regulator); ANH98282.1 (Histidine kinase); ANH98313.1 (Hybrid sensor histidine kinase/response regulator); ANH98349.1 (Hybrid sensor histidine kinase/response regulator); ANH98352.1 (Two-component system sensor histidine kinase/response regulator); ANH98446.1 (Hybrid sensor histidine kinase/response regulator); ANH98490.1 (Histidine kinase); ANH98491.1 (Hybrid sensor histidine kinase/response regulator); ANH98493.1 (Hybrid sensor histidine kinase/response regulator); ANH99040.1 (Histidine kinase); ANH99195.1 (Chemotaxis protein CheW); ANH99253.1 (Hybrid sensor histidine kinase/response regulator); ANH99257.1 (Hybrid sensor histidine kinase/response regulator); ANH99345.1 (PAS domain S-box protein); ANH99464.1 (Hybrid sensor histidine kinase/response regulator); ANI01000.1 (Hybrid sensor histidine kinase/response regulator); ANH99553.1 (Chemotaxis protein); ANH99584.1 (Pili assembly chaperone); ANH99691.1 (Hypothetical protein); ANH99992.1 (Chemotaxis protein); ANI00102.1 (Diguanylate phosphodiesterase); ANI00360.1 (Diguanylate cyclase); ANI00373.1 (Diguanylate cyclase); ANI00458.1 (Two-component system response regulator); ANI01055.1 (Diguanylate cyclase)
PAS domain, and cheY-homologous receiver domain: ANH95992.1 (Diguanylate cyclase); ANH96253.1 (Diguanylate cyclase); ANH96400.1 (Hybrid sensor histidine kinase/response regulator); ANH96798.1 (Histidine kinase); ANH96799.1 (DNA-binding protein); ANH97069.1 (Diguanylate cyclase); ANH97387.1 (Hybrid sensor histidine kinase/response regulator); ANH97514.1 (Nucleotide cyclase); ANH97584.1 (Hypothetical protein); ANH97586.1 (Hybrid sensor histidine kinase/response regulator); ANH97591.1 (Hypothetical protein); ANH97594.1 (Hybrid sensor histidine kinase/response regulator); ANH97836.1 (Response regulator); ANH97852.1 (Diguanylate cyclase); ANH97898.1 (Helix-turn-helix transcriptional regulator); ANH97991.1 (Histidine kinase); ANH98248.1 (Histidine kinase); ANI00954.1 (Hybrid sensor histidine kinase/response regulator); ANH98282.1 (Histidine kinase); ANH98313.1 (Hybrid sensor histidine kinase/response regulator); ANH98349.1 (Hybrid sensor histidine kinase/response regulator); ANH98352.1 (Two-component system sensor histidine kinase/response regulator); ANH98446.1 (Hybrid sensor histidine kinase/response regulator); ANH98491.1 (Hybrid sensor histidine kinase/response regulator); ANH98493.1 (Hybrid sensor histidine kinase/response regulator); ANH99040.1 (Histidine kinase); ANH99195.1 (Chemotaxis protein CheW); ANH99253.1 (Hybrid sensor histidine kinase/response regulator); ANH99257.1 (Hybrid sensor histidine kinase/response regulator); ANH99345.1 (PAS domain S-box protein); ANH99464.1 (Hybrid sensor histidine kinase/response regulator); ANI01000.1 (Hybrid sensor histidine kinase/response regulator); ANH99553.1 (Chemotaxis protein); ANH99584.1 (Pili assembly chaperone); ANH99691.1 (Hypothetical protein); ANH99992.1 (Chemotaxis protein); ANI00102.1 (Diguanylate phosphodiesterase); ANI00360.1 (Diguanylate cyclase); ANI00458.1 (Two-component system response regulator)
PAS domain, and cheY-homologous receiver domain: ANH96253.1 (Diguanylate cyclase); ANH96400.1 (Hybrid sensor histidine kinase/response regulator); ANH96798.1 (Histidine kinase); ANH96799.1 (DNA-binding protein); ANH97069.1 (Diguanylate cyclase); ANH97387.1 (Hybrid sensor histidine kinase/response regulator); ANH97514.1 (Nucleotide cyclase); ANH97584.1 (Hypothetical protein); ANH97586.1 (Hybrid sensor histidine kinase/response regulator); ANH97591.1 (Hypothetical protein); ANH97594.1 (Hybrid sensor histidine kinase/response regulator); ANH97836.1 (Response regulator); ANH97852.1 (Diguanylate cyclase); ANH97898.1 (Helix-turn-helix transcriptional regulator); ANH97991.1 (Histidine kinase); ANH98248.1 (Histidine kinase); ANI00954.1 (Hybrid sensor histidine kinase/response regulator); ANH98282.1 (Histidine kinase); ANH98313.1 (Hybrid sensor histidine kinase/response regulator); ANH98349.1 (Hybrid sensor histidine kinase/response regulator); ANH98352.1 (Two-component system sensor histidine kinase/response regulator); ANH98446.1 (Hybrid sensor histidine kinase/response regulator); ANH98491.1 (Hybrid sensor histidine kinase/response regulator); ANH98493.1 (Hybrid sensor histidine kinase/response regulator); ANH99195.1 (Chemotaxis protein CheW); ANH99253.1 (Hybrid sensor histidine kinase/response regulator); ANH99257.1 (Hybrid sensor histidine kinase/response regulator); ANH99345.1 (PAS domain S-box protein); ANH99464.1 (Hybrid sensor histidine kinase/response regulator); ANI01000.1 (Hybrid sensor histidine kinase/response regulator); ANH99553.1 (Chemotaxis protein); ANI00102.1 (Diguanylate phosphodiesterase); ANI00360.1 (Diguanylate cyclase); ANI00458.1 (Two-component system response regulator)
Mixed, incl. Cytidylyltransferase-like, and Transglycosylase SLT domain: A8L59_23150 (Hypothetical protein); rlmH (23S rRNA (pseudouridine(1915)-N(3))-methyltransferase RlmH); rsfS (Ribosome silencing factor); nadD (Nicotinic acid mononucleotide adenylyltransferase); ANI00193.1 (3-methyladenine DNA glycosylase); ANI00194.1 (Phosphoesterase)
PAS domain, and Histidine Phosphotransfer domain: ANH96253.1 (Diguanylate cyclase); ANH96400.1 (Hybrid sensor histidine kinase/response regulator); ANH96798.1 (Histidine kinase); ANH97069.1 (Diguanylate cyclase); ANH97387.1 (Hybrid sensor histidine kinase/response regulator); ANH97514.1 (Nucleotide cyclase); ANH97586.1 (Hybrid sensor histidine kinase/response regulator); ANH97591.1 (Hypothetical protein); ANH97594.1 (Hybrid sensor histidine kinase/response regulator); ANH97836.1 (Response regulator); ANH97898.1 (Helix-turn-helix transcriptional regulator); ANH97991.1 (Histidine kinase); ANH98248.1 (Histidine kinase); ANI00954.1 (Hybrid sensor histidine kinase/response regulator); ANH98282.1 (Histidine kinase); ANH98313.1 (Hybrid sensor histidine kinase/response regulator); ANH98349.1 (Hybrid sensor histidine kinase/response regulator); ANH98352.1 (Two-component system sensor histidine kinase/response regulator); ANH98446.1 (Hybrid sensor histidine kinase/response regulator); ANH98491.1 (Hybrid sensor histidine kinase/response regulator); ANH98493.1 (Hybrid sensor histidine kinase/response regulator); ANH99195.1 (Chemotaxis protein CheW); ANH99253.1 (Hybrid sensor histidine kinase/response regulator); ANH99257.1 (Hybrid sensor histidine kinase/response regulator); ANH99345.1 (PAS domain S-box protein); ANH99464.1 (Hybrid sensor histidine kinase/response regulator); ANI01000.1 (Hybrid sensor histidine kinase/response regulator); ANI00102.1 (Diguanylate phosphodiesterase); ANI00458.1 (Two-component system response regulator)
His Kinase A (phosphoacceptor) domain: ANH96798.1 (Histidine kinase); ANH97387.1 (Hybrid sensor histidine kinase/response regulator); ANH97586.1 (Hybrid sensor histidine kinase/response regulator); ANH97594.1 (Hybrid sensor histidine kinase/response regulator); ANH98248.1 (Histidine kinase); ANI00954.1 (Hybrid sensor histidine kinase/response regulator); ANH98313.1 (Hybrid sensor histidine kinase/response regulator); ANH98349.1 (Hybrid sensor histidine kinase/response regulator); ANH98352.1 (Two-component system sensor histidine kinase/response regulator); ANH98446.1 (Hybrid sensor histidine kinase/response regulator); ANH98491.1 (Hybrid sensor histidine kinase/response regulator); ANH98493.1 (Hybrid sensor histidine kinase/response regulator); ANH99195.1 (Chemotaxis protein CheW); ANH99253.1 (Hybrid sensor histidine kinase/response regulator); ANH99464.1 (Hybrid sensor histidine kinase/response regulator); ANI01000.1 (Hybrid sensor histidine kinase/response regulator)
Histidine Phosphotransfer domain, and Motif C-terminal to PAS motifs (likely to contribute to PAS structural domain): ANH97586.1 (Hybrid sensor histidine kinase/response regulator); ANH97594.1 (Hybrid sensor histidine kinase/response regulator); ANI00954.1 (Hybrid sensor histidine kinase/response regulator); ANH98313.1 (Hybrid sensor histidine kinase/response regulator); ANH98349.1 (Hybrid sensor histidine kinase/response regulator); ANH98352.1 (Two-component system sensor histidine kinase/response regulator); ANH98446.1 (Hybrid sensor histidine kinase/response regulator); ANH98491.1 (Hybrid sensor histidine kinase/response regulator); ANH98493.1 (Hybrid sensor histidine kinase/response regulator); ANI01000.1 (Hybrid sensor histidine kinase/response regulator)
Histidine Phosphotransfer domain, and Protein autophosphorylation: ANH97586.1 (Hybrid sensor histidine kinase/response regulator); ANH97594.1 (Hybrid sensor histidine kinase/response regulator); ANH98349.1 (Hybrid sensor histidine kinase/response regulator); ANH98352.1 (Two-component system sensor histidine kinase/response regulator); ANI01000.1 (Hybrid sensor histidine kinase/response regulator)
Putative diguanylate phosphodiesterase: ANH96253.1 (Diguanylate cyclase); ANH97991.1 (Histidine kinase); ANH98282.1 (Histidine kinase); ANH99345.1 (PAS domain S-box protein); ANI00102.1 (Diguanylate phosphodiesterase); ANI00458.1 (Two-component system response regulator)
Diguanylate cyclase activity, and CSS motif domain associated with EAL: ANH95990.1 (Diguanylate cyclase); ANH97824.1 (Diguanylate cyclase); ANH98005.1 (Hypothetical protein); ANI00943.1 (Diguanylate cyclase); ANH98170.1 (Diguanylate phosphodiesterase); ANH98272.1 (Diguanylate cyclase); ANH98801.1 (Diguanylate cyclase AdrA); ANH99057.1 (Diguanylate cyclase); ANH99065.1 (Diguanylate phosphodiesterase); ANH99212.1 (Diguanylate phosphodiesterase)
Intracellular receptor signaling pathway, and Diguanylate cyclase activity: ANH95990.1 (Diguanylate cyclase); ANH97824.1 (Diguanylate cyclase); ANI00943.1 (Diguanylate cyclase); ANH98170.1 (Diguanylate phosphodiesterase); ANH99065.1 (Diguanylate phosphodiesterase)
Taxis: ANH95931.1 (Chemotaxis protein); ANH96146.1 (Chemotaxis protein); ANH96170.1 (Chemotaxis protein); ANH96239.1 (Chemotaxis protein); ANH96242.1 (Chemotaxis protein); ANH96321.1 (Chemotaxis protein); ANH96517.1 (Chemotaxis protein); ANH96564.1 (Chemotaxis protein); ANH96816.1 (Chemotaxis protein); ANH96817.1 (Chemotaxis protein CheW); ANH96818.1 (Chemotaxis protein CheR); ANH96819.1 (Chemotaxis protein CheW); ANH96820.1 (Hybrid sensor histidine kinase/response regulator); cheB (Chemotaxis-specific protein-glutamate methylesterase CheB); ANH96822.1 (Diguanylate cyclase response regulator); ANH97293.1 (Histidine kinase); ANH97294.1 (Protein phosphatase); ANH97295.1 (Chemotaxis protein CheA); cheB-2 (Chemotaxis response regulator protein-glutamate methylesterase); ANH97301.1 (Chemotaxis protein CheW); ANH97358.1 (Chemotaxis protein); ANH97556.1 (Chemotaxis protein); ANH97614.1 (Chemotaxis protein); ANH97616.1 (Chemotaxis protein); ANH98137.1 (Chemotaxis protein); ANH98350.1 (Chemotaxis protein CheB); ANH98351.1 (Chemotaxis protein CheR); ANH98392.1 (Chemotaxis protein); ANH99066.1 (Chemotaxis protein); ANH99298.1 (Chemotaxis protein); ANH99445.1 (Chemotaxis protein); ANH99501.1 (Chemotaxis protein); ANH99502.1 (Chemotaxis protein CheW); ANH99562.1 (Chemotaxis protein); ANH99626.1 (Chemotaxis protein); ANH99887.1 (Chemotaxis protein CheW); ANH99946.1 (Chemotaxis protein); ANH99988.1 (Chemotaxis protein); ANI00498.1 (Chemotaxis protein); ANI00499.1 (Hybrid sensor histidine kinase/response regulator); ANI00500.1 (Chemotaxis protein); ANI00501.1 (Chemotaxis protein CheW); ANI01039.1 (Two-component system response regulator); ANI00502.1 (Pilus assembly protein PilG); ANI00673.1 (DNA-binding response regulator); ANI00700.1 (Chemotaxis protein)
Taxis: ANH95931.1 (Chemotaxis protein); ANH96146.1 (Chemotaxis protein); ANH96170.1 (Chemotaxis protein); ANH96239.1 (Chemotaxis protein); ANH96242.1 (Chemotaxis protein); ANH96321.1 (Chemotaxis protein); ANH96517.1 (Chemotaxis protein); ANH96564.1 (Chemotaxis protein); ANH96816.1 (Chemotaxis protein); ANH96817.1 (Chemotaxis protein CheW); ANH96818.1 (Chemotaxis protein CheR); ANH96819.1 (Chemotaxis protein CheW); ANH96820.1 (Hybrid sensor histidine kinase/response regulator); cheB (Chemotaxis-specific protein-glutamate methylesterase CheB); ANH96822.1 (Diguanylate cyclase response regulator); ANH97293.1 (Histidine kinase); ANH97294.1 (Protein phosphatase); ANH97295.1 (Chemotaxis protein CheA); cheB-2 (Chemotaxis response regulator protein-glutamate methylesterase); ANH97301.1 (Chemotaxis protein CheW); ANH97556.1 (Chemotaxis protein); ANH97614.1 (Chemotaxis protein); ANH97616.1 (Chemotaxis protein); ANH98137.1 (Chemotaxis protein); ANH98350.1 (Chemotaxis protein CheB); ANH98351.1 (Chemotaxis protein CheR); ANH98392.1 (Chemotaxis protein); ANH99066.1 (Chemotaxis protein); ANH99298.1 (Chemotaxis protein); ANH99445.1 (Chemotaxis protein); ANH99501.1 (Chemotaxis protein); ANH99502.1 (Chemotaxis protein CheW); ANH99562.1 (Chemotaxis protein); ANH99626.1 (Chemotaxis protein); ANH99887.1 (Chemotaxis protein CheW); ANH99946.1 (Chemotaxis protein); ANH99988.1 (Chemotaxis protein); ANI00700.1 (Chemotaxis protein)
Taxis: ANH95931.1 (Chemotaxis protein); ANH96146.1 (Chemotaxis protein); ANH96170.1 (Chemotaxis protein); ANH96239.1 (Chemotaxis protein); ANH96242.1 (Chemotaxis protein); ANH96321.1 (Chemotaxis protein); ANH96564.1 (Chemotaxis protein); ANH96816.1 (Chemotaxis protein); ANH96817.1 (Chemotaxis protein CheW); ANH96818.1 (Chemotaxis protein CheR); ANH96819.1 (Chemotaxis protein CheW); ANH96820.1 (Hybrid sensor histidine kinase/response regulator); cheB (Chemotaxis-specific protein-glutamate methylesterase CheB); ANH96822.1 (Diguanylate cyclase response regulator); ANH97293.1 (Histidine kinase); ANH97294.1 (Protein phosphatase); ANH97295.1 (Chemotaxis protein CheA); cheB-2 (Chemotaxis response regulator protein-glutamate methylesterase); ANH97301.1 (Chemotaxis protein CheW); ANH97556.1 (Chemotaxis protein); ANH97614.1 (Chemotaxis protein); ANH98137.1 (Chemotaxis protein); ANH98350.1 (Chemotaxis protein CheB); ANH98351.1 (Chemotaxis protein CheR); ANH98392.1 (Chemotaxis protein); ANH99298.1 (Chemotaxis protein); ANH99445.1 (Chemotaxis protein); ANH99501.1 (Chemotaxis protein); ANH99502.1 (Chemotaxis protein CheW); ANH99562.1 (Chemotaxis protein); ANH99887.1 (Chemotaxis protein CheW); ANH99988.1 (Chemotaxis protein); ANI00700.1 (Chemotaxis protein)
Taxis: ANH95931.1 (Chemotaxis protein); ANH96146.1 (Chemotaxis protein); ANH96170.1 (Chemotaxis protein); ANH96239.1 (Chemotaxis protein); ANH96242.1 (Chemotaxis protein); ANH96321.1 (Chemotaxis protein); ANH96816.1 (Chemotaxis protein); ANH96817.1 (Chemotaxis protein CheW); ANH96818.1 (Chemotaxis protein CheR); ANH96819.1 (Chemotaxis protein CheW); ANH96820.1 (Hybrid sensor histidine kinase/response regulator); cheB (Chemotaxis-specific protein-glutamate methylesterase CheB); ANH96822.1 (Diguanylate cyclase response regulator); ANH97293.1 (Histidine kinase); ANH97294.1 (Protein phosphatase); ANH97295.1 (Chemotaxis protein CheA); cheB-2 (Chemotaxis response regulator protein-glutamate methylesterase); ANH97301.1 (Chemotaxis protein CheW); ANH97556.1 (Chemotaxis protein); ANH98350.1 (Chemotaxis protein CheB); ANH98351.1 (Chemotaxis protein CheR); ANH98392.1 (Chemotaxis protein); ANH99298.1 (Chemotaxis protein); ANH99445.1 (Chemotaxis protein); ANH99501.1 (Chemotaxis protein); ANH99502.1 (Chemotaxis protein CheW); ANH99562.1 (Chemotaxis protein); ANH99887.1 (Chemotaxis protein CheW)
Bacterial chemotaxis, and Two component signalling adaptor domain: ANH95931.1 (Chemotaxis protein); ANH96146.1 (Chemotaxis protein); ANH96170.1 (Chemotaxis protein); ANH96239.1 (Chemotaxis protein); ANH96242.1 (Chemotaxis protein); ANH96816.1 (Chemotaxis protein); ANH96817.1 (Chemotaxis protein CheW); ANH96818.1 (Chemotaxis protein CheR); ANH96819.1 (Chemotaxis protein CheW); ANH96820.1 (Hybrid sensor histidine kinase/response regulator); cheB (Chemotaxis-specific protein-glutamate methylesterase CheB); ANH96822.1 (Diguanylate cyclase response regulator); ANH97293.1 (Histidine kinase); ANH97294.1 (Protein phosphatase); ANH97295.1 (Chemotaxis protein CheA); cheB-2 (Chemotaxis response regulator protein-glutamate methylesterase); ANH97301.1 (Chemotaxis protein CheW); ANH97556.1 (Chemotaxis protein); ANH98350.1 (Chemotaxis protein CheB); ANH98351.1 (Chemotaxis protein CheR); ANH99501.1 (Chemotaxis protein); ANH99502.1 (Chemotaxis protein CheW); ANH99887.1 (Chemotaxis protein CheW)
Bacterial chemotaxis: ANH96239.1 (Chemotaxis protein); ANH96242.1 (Chemotaxis protein); ANH97293.1 (Histidine kinase); ANH97294.1 (Protein phosphatase); ANH97295.1 (Chemotaxis protein CheA); cheB-2 (Chemotaxis response regulator protein-glutamate methylesterase); ANH97301.1 (Chemotaxis protein CheW); ANH97556.1 (Chemotaxis protein); ANH98350.1 (Chemotaxis protein CheB); ANH98351.1 (Chemotaxis protein CheR); ANH99501.1 (Chemotaxis protein); ANH99502.1 (Chemotaxis protein CheW); ANH99887.1 (Chemotaxis protein CheW)
Two component signalling adaptor domain, and Positive chemotaxis: ANH97295.1 (Chemotaxis protein CheA); cheB-2 (Chemotaxis response regulator protein-glutamate methylesterase); ANH97301.1 (Chemotaxis protein CheW); ANH97556.1 (Chemotaxis protein); ANH99502.1 (Chemotaxis protein CheW); ANH99887.1 (Chemotaxis protein CheW)
Mixed, incl. Isoprene biosynthesis, and Polyprenyl synthetase: pyrH (UMP kinase); frr (Ribosome recycling factor); uppS (Di-trans,poly-cis-decaprenylcistransferase); ANH96868.1 (Phosphatidate cytidylyltransferase); dxr (1-deoxy-D-xylulose-5-phosphate reductoisomerase); ANH96870.1 (RIP metalloprotease RseP); ispD (2-C-methyl-D-erythritol 4-phosphate cytidylyltransferase); ispF (2-C-methyl-D-erythritol 2,4-cyclodiphosphate synthase); xseA (Exodeoxyribonuclease VII large subunit); ispG (4-hydroxy-3-methylbut-2-en-1-yl diphosphate synthase); ispE (4-(cytidine 5'-diphospho)-2-C-methyl-D-erythritol kinase); ispH (4-hydroxy-3-methylbut-2-enyl diphosphate reductase); ANI00087.1 (Octaprenyl-diphosphate synthase); xseB (Exodeoxyribonuclease VII small subunit); ANI00223.1 (Geranyl transferase); dxs (1-deoxy-D-xylulose-5-phosphate synthase)
Two component signalling adaptor domain, and Demethylation: ANH96816.1 (Chemotaxis protein); ANH96817.1 (Chemotaxis protein CheW); ANH96818.1 (Chemotaxis protein CheR); ANH96819.1 (Chemotaxis protein CheW); ANH96820.1 (Hybrid sensor histidine kinase/response regulator); cheB (Chemotaxis-specific protein-glutamate methylesterase CheB)
glyceraldehyde-3-phosphate metabolic process: ispD (2-C-methyl-D-erythritol 4-phosphate cytidylyltransferase); ispF (2-C-methyl-D-erythritol 2,4-cyclodiphosphate synthase); ispG (4-hydroxy-3-methylbut-2-en-1-yl diphosphate synthase); ispE (4-(cytidine 5'-diphospho)-2-C-methyl-D-erythritol kinase); ispH (4-hydroxy-3-methylbut-2-enyl diphosphate reductase)
Two component signalling adaptor domain, and CheY-like superfamily: ANI00498.1 (Chemotaxis protein); ANI00499.1 (Hybrid sensor histidine kinase/response regulator); ANI00500.1 (Chemotaxis protein); ANI00501.1 (Chemotaxis protein CheW); ANI01039.1 (Two-component system response regulator); ANI00502.1 (Pilus assembly protein PilG)
Cilium: motA (Flagellar motor stator protein MotA); ANH96302.1 (Flagellar motor protein MotB); flgF (FlgF, with FlgB and C, makes up the proximal portion of the flagellar ); flgG (Flagellar basal-body rod protein FlgG); flgH (Flagellar basal body L-ring protein); flgI (Flagellar biosynthesis protein FlgI); ANH97239.1 (Flagellar rod assembly protein/muramidase FlgJ); ANH97240.1 (Flagellar hook-associated protein FlgK); ANH97241.1 (Flagellar hook-associated protein 3); ANH97260.1 (Flagellin); ANH97261.1 (Flagellar biosynthesis protein FlaG); ANH97262.1 (Flagellar hook protein FliD); ANH97263.1 (Flagellar export chaperone FliS); ANH97264.1 (Flagellar assembly protein FliT); ANH97266.1 (PAS domain-containing sensor histidine kinase); ANH97267.1 (Sigma-54-dependent Fis family transcriptional regulator); fliE (Flagellar hook-basal body complex protein FliE); ANH97269.1 (Flagellar M-ring protein FliF); ANH97270.1 (Flagellar motor switch protein FliG); ANH97271.1 (Flagellar assembly protein FliH); fliI (Flagellar protein export ATPase FliI); ANH97273.1 (Flagellar protein FliJ); ANH97274.1 (Anti-anti-sigma factor); ANH97275.1 (Fused response regulator/phosphatase); ANH97276.1 (Histidine kinase); ANH97277.1 (Flagellar hook-length control protein); ANH97278.1 (Flagellar basal body-associated protein FliL); ANH97279.1 (Flagellar motor switch protein FliM); fliN (Flagellar motor switch protein FliN); fliO (Flagellar biosynthetic protein FliO); fliP (Flagellar biosynthetic protein FliP); fliQ (Flagellar export apparatus protein FliQ); ANH97284.1 (Flagellar biosynthetic protein FliR); ANH97285.1 (Flagellar biosynthesis protein FlhB); flhA (Hypothetical protein); FlhF (Flagellar biosynthesis protein FlhF); ANH97291.1 (Cobyrinic acid a,c-diamide synthase); fliA (RNA polymerase sigma factor FliA); motC (Flagellar motor protein); ANH97298.1 (Flagellar motor protein MotD); ANH97303.1 (Flagellar biosynthesis protein FlhB); ANH97304.1 (Flagellar hook-length control protein FliK); ANH99497.1 (Flagellar biosynthesis protein FlgE); ANH99498.1 (Flagellar biosynthesis protein FlgD); flgC (Flagellar basal body rod protein FlgC); flgB (Flagellar basal-body rod protein FlgB); ANH99503.1 (Flagella basal body P-ring formation protein FlgA); flgM (Flagellar biosynthesis anti-sigma factor FlgM); ANH99505.1 (Flagellar biosynthesis protein FlgN); ANH99506.1 (Pilus assembly protein PilZ); ANI00631.1 (Flagellar basal body-associated protein FliL)
Cilium: motA (Flagellar motor stator protein MotA); ANH96302.1 (Flagellar motor protein MotB); flgF (FlgF, with FlgB and C, makes up the proximal portion of the flagellar ); flgG (Flagellar basal-body rod protein FlgG); flgH (Flagellar basal body L-ring protein); flgI (Flagellar biosynthesis protein FlgI); ANH97239.1 (Flagellar rod assembly protein/muramidase FlgJ); ANH97240.1 (Flagellar hook-associated protein FlgK); ANH97241.1 (Flagellar hook-associated protein 3); ANH97260.1 (Flagellin); ANH97261.1 (Flagellar biosynthesis protein FlaG); ANH97262.1 (Flagellar hook protein FliD); ANH97263.1 (Flagellar export chaperone FliS); ANH97264.1 (Flagellar assembly protein FliT); fliE (Flagellar hook-basal body complex protein FliE); ANH97269.1 (Flagellar M-ring protein FliF); ANH97270.1 (Flagellar motor switch protein FliG); ANH97271.1 (Flagellar assembly protein FliH); fliI (Flagellar protein export ATPase FliI); ANH97273.1 (Flagellar protein FliJ); ANH97277.1 (Flagellar hook-length control protein); ANH97278.1 (Flagellar basal body-associated protein FliL); ANH97279.1 (Flagellar motor switch protein FliM); fliN (Flagellar motor switch protein FliN); fliO (Flagellar biosynthetic protein FliO); fliP (Flagellar biosynthetic protein FliP); fliQ (Flagellar export apparatus protein FliQ); ANH97284.1 (Flagellar biosynthetic protein FliR); ANH97285.1 (Flagellar biosynthesis protein FlhB); flhA (Hypothetical protein); FlhF (Flagellar biosynthesis protein FlhF); ANH97291.1 (Cobyrinic acid a,c-diamide synthase); fliA (RNA polymerase sigma factor FliA); motC (Flagellar motor protein); ANH97298.1 (Flagellar motor protein MotD); ANH99497.1 (Flagellar biosynthesis protein FlgE); ANH99498.1 (Flagellar biosynthesis protein FlgD); flgC (Flagellar basal body rod protein FlgC); flgB (Flagellar basal-body rod protein FlgB); ANH99503.1 (Flagella basal body P-ring formation protein FlgA); flgM (Flagellar biosynthesis anti-sigma factor FlgM); ANI00631.1 (Flagellar basal body-associated protein FliL)
